# Quorum sensing - Sporolactobacillus terrae
KEGG pathway stea02024
Organism: Sporolactobacillus terrae (Prokaryotes > Bacteria > Bacilli > Sporolactobacillus)
Genes are placed on KEGG's reference pathway by orthology. The organism may not use every step.
Class: Cellular Processes > Cellular community - prokaryotes

Quorum sensing (QS) is a regulatory system that allows bacteria to share information about cell density and adjust gene expression accordingly. All QS bacteria produce and release chemical signal molecules called autoinducers (AIs) that increase in concentration as a function of cell density. The most commonly studied AIs belong to one of the following three categories: acylated homoserine lactones, also referred to as AI-1, used by Gram-negative bacteria; peptide signals, used by Gram-positive bacteria; and AI-2, used by both Gram-negative and Gram-positive bacteria. QS can be divided into at least 4 steps: production of AIs by the bacterial cell; release of AIs, either actively or passively, into the surrounding environment; recognition of AIs by specific receptors; and leading to changes in gene regulation once they exceed a threshold concentration. The processes controlled by QS include virulence, competence, conjugation, antibiotic production, motility, sporulation, and biofilm formation.

## Interactions and regulation (reference wiring, genes placed by orthology)
- Oxygen activates C0679_13810 [ciaH].
- C0679_13810 [ciaH] activates C0679_13815 [ciaR] by phosphorylation.
- C0679_03140 [luxS] is linked to R-THMF (relation type not given).
- C0679_00200 [comP]/C0679_00205 [comP] activates C0679_00210 [comA] by phosphorylation.
- C0679_14315 [spo0F] activates spo0A by phosphorylation.
- C0679_09920 [spo0B] activates spo0A by phosphorylation.

## Genes
- C0679_03140: S-ribosylhomocysteine lyase [K07173; EC 4.4.1.21]
- C0679_07250: RNA chaperone Hfq [K03666]
- C0679_03820: spermidine/putrescine ABC transporter substrate-binding protein [K02055]
- C0679_03805: spermidine/putrescine ABC transporter ATP-binding protein [K02053]
- C0679_03810: ABC transporter permease [K02054]
- C0679_03800: ABC transporter ATP-binding protein [K02052]
- C0679_08050: branched-chain amino acid ABC transporter substrate-binding protein [K01999]
- C0679_08045: branched-chain amino acid ABC transporter permease [K01997]
- C0679_08040: branched-chain amino acid ABC transporter permease [K01998]
- C0679_08035: ABC transporter ATP-binding protein [K01995]
- C0679_08030: ABC transporter ATP-binding protein [K01996]
- C0679_10250: AMP-dependent synthetase [K01897; EC 6.2.1.3]
- ribD (C0679_13370): bifunctional diaminohydroxyphosphoribosylaminopyrimidine deaminase/5-amino-6-(5-phosphoribosylamino)uracil reductase RibD [K11752; EC 3.5.4.26, 1.1.1.193]
- C0679_14360: hypothetical protein [K09936]
- C0679_14365: EamA-like transporter family protein [K09936]
- C0679_13810: two-component sensor histidine kinase [K14982; EC 2.7.13.3]
- C0679_13815: DNA-binding response regulator [K14983]
- C0679_05720: peptide ABC transporter substrate-binding protein [K15580]
- C0679_05725: ABC transporter permease [K15581]
- C0679_05730: ABC transporter permease [K15582]
- C0679_05735: ABC transporter ATP-binding protein [K15583]
- C0679_13225: ABC transporter ATP-binding protein [K10823]
- C0679_05740: ABC transporter ATP-binding protein [K10823]
- C0679_02735: peptide ABC transporter substrate-binding protein [K02035]
- C0679_02820: hypothetical protein [K02035]
- C0679_03455: oligopeptide-binding protein AppA [K02035]
- C0679_11790: ABC transporter substrate-binding protein [K02035]
- C0679_15225: peptide ABC transporter substrate-binding protein [K02035]
- C0679_02815: peptide ABC transporter [K02033]
- C0679_03445: ABC transporter permease [K02033]
- C0679_11800: ABC transporter permease [K02033]
- C0679_15230: ABC transporter permease [K02033]
- C0679_02745: peptide ABC transporter permease [K02034]
- C0679_02810: glutathione ABC transporter permease GsiD [K02034]
- C0679_03450: ABC transporter permease [K02034]
- C0679_11795: ABC transporter permease [K02034]
- C0679_15235: ABC transporter permease [K02034]
- C0679_02750: peptide ABC transporter ATP-binding protein [K02031]
- C0679_02805: peptide ABC transporter ATP-binding protein [K02031]
- C0679_02940: peptide ABC transporter ATP-binding protein [K02031]
- C0679_03435: ABC transporter ATP-binding protein [K02031]
- C0679_11810: ABC transporter ATP-binding protein [K02031]
- C0679_15240: ABC transporter ATP-binding protein [K02031]
- C0679_02800: ABC transporter ATP-binding protein [K02032]
- C0679_02945: dipeptide/oligopeptide/nickel ABC transporter ATP-binding protein [K02032]
- C0679_03440: dipeptide ABC transporter ATP-binding protein [K02032]
- C0679_11805: dipeptide ABC transporter ATP-binding protein [K02032]
- C0679_15245: ABC transporter ATP-binding protein [K02032]
- lacD (C0679_04405): tagatose-bisphosphate aldolase [K01635; EC 4.1.2.40]
- C0679_08765: OxaA precursor [K03217]
- C0679_15645: OxaA precursor [K03217]
- C0679_00200: hypothetical protein [K07680; EC 2.7.13.3]
- C0679_00205: hypothetical protein [K07680; EC 2.7.13.3]
- C0679_00210: DNA-binding response regulator [K07691]
- C0679_04135: competence transcription factor (CTF) [K02250]
- C0679_00585: preprotein translocase subunit SecE [K03073]
- C0679_04845: preprotein translocase subunit SecG [K03075]
- C0679_00775: preprotein translocase subunit SecY [K03076]
- yajC (C0679_09865): preprotein translocase subunit YajC [K03210]
- C0679_04660: preprotein translocase subunit SecA [K03070; EC 7.4.2.8]
- C0679_06605: signal recognition particle-docking protein FtsY [K03110]
- C0679_06615: signal recognition particle protein [K03106; EC 3.6.5.4]
- C0679_04470: DNA-binding response regulator [K07692]
- C0679_14315: two-component system response regulator [K02490]
- C0679_09920: stage 0 sporulation initiation phosphotransferase B [K06375; EC 2.7.-.-]
- spo0A (C0679_08790): sporulation transcription factor Spo0A [K07699]
- C0679_05705: hypothetical protein [K20373]
